A KEGG organism pathway
Organism: Candidatus Nitrosotenuis cloacae (Prokaryotes > Archaea > Nitrososphaerota > Nitrosotenuis)
The steps and any description are KEGG's general ones. This genome's genes are matched to them by orthology.

## Reaction sequence 1
(1) D-Fructose 6-phosphate <=> D-Mannose 6-phosphate. D-Mannose 6-phosphate <=> D-Fructose 6-phosphate (R00772, EC 5.3.1.8). Catalysed by glucose/mannose-6-phosphate isomerase: SU86_007140.
(2) D-Mannose 6-phosphate <=> D-Mannose 1-phosphate (R01818, EC 5.4.2.8). Catalysed by phosphomannomutase / phosphoglucomutase: SU86_007800.
(3) D-Mannose 1-phosphate <=> GDP-mannose. GTP + D-Mannose 1-phosphate <=> Diphosphate + GDP-mannose (R00885, EC 2.7.7.13). Catalysed by mannose-1-phosphate guanylyltransferase: SU86_003380, SU86_003925, SU86_001925.

## Reaction sequence 2 (genes listed for only part of it)
(1) D-Fructose 6-phosphate => D-Glucosamine 6-phosphate. L-Glutamine + D-Fructose 6-phosphate <=> L-Glutamate + D-Glucosamine 6-phosphate (R00768, EC 2.6.1.16). Catalysed by glutamine---fructose-6-phosphate transaminase (isomerizing): SU86_004340.
(2) D-Glucosamine 6-phosphate => N-Acetyl-D-glucosamine 6-phosphate. Acetyl-CoA + D-Glucosamine 6-phosphate <=> CoA + N-Acetyl-D-glucosamine 6-phosphate (R02058, EC 2.3.1.4). Catalysed by glucosamine-phosphate N-acetyltransferase: SU86_003385.
(3) N-Acetyl-D-glucosamine 6-phosphate <=> N-Acetyl-alpha-D-glucosamine 1-phosphate. Reaction R08193. No gene is listed for this step.
(4) N-Acetyl-alpha-D-glucosamine 1-phosphate => UDP-N-acetyl-alpha-D-glucosamine. Reaction R00416. No gene is listed for this step.

## Further reactions
alpha-D-Glucose 6-phosphate <=> D-Glucose 1-phosphate. D-Glucose 1-phosphate <=> alpha-D-Glucose 6-phosphate (R00959, EC 5.4.2.2). Catalysed by phosphomannomutase / phosphoglucomutase: SU86_007800.
alpha-D-Galactose 1-phosphate <=> UDP-alpha-D-galactose. UDP-glucose + alpha-D-Galactose 1-phosphate <=> D-Glucose 1-phosphate + UDP-alpha-D-galactose (R00955, EC 2.7.7.12). Catalysed by UDPglucose--hexose-1-phosphate uridylyltransferase: SU86_003395.
UDP-glucose <=> UDP-alpha-D-galactose (R00291, EC 5.1.3.2). Catalysed by UDP-glucose 4-epimerase: SU86_006860, SU86_006925, SU86_006915.
alpha-D-Glucose 6-phosphate <=> beta-D-Fructose 6-phosphate (R02740, EC 5.3.1.9). Catalysed by glucose/mannose-6-phosphate isomerase: SU86_007140.
alpha-D-Glucose 6-phosphate <=> D-Fructose 6-phosphate (R13199, EC 5.3.1.9). Catalysed by glucose/mannose-6-phosphate isomerase: SU86_007140.
D-Glucose 1-phosphate <=> CDP-glucose. CTP + D-Glucose 1-phosphate <=> Diphosphate + CDP-glucose (R00956, EC 2.7.7.33). Catalysed by glucose-1-phosphate cytidylyltransferase: SU86_007015.
D-Fructose => D-Fructose 6-phosphate. ATP + D-Fructose <=> ADP + D-Fructose 6-phosphate (R00760, EC 2.7.1.4). Catalysed by fructokinase: SU86_004690.

## Other genes on the map
SU86_007045: UDP-N-acetylglucosamine 2-epimerase [K08068; EC 3.2.1.183]
SU86_007060: hypothetical protein [K18431; EC 2.7.7.82]
SU86_007125: glutamine--scyllo-inositol aminotransferase [K13010; EC 2.6.1.102]
SU86_005995: pyridoxal-5'-phosphate-dependent protein [K13010; EC 2.6.1.102]
SU86_007010: CDP-glucose 4,6-dehydratase [K01709; EC 4.2.1.45]

This pathway is Amino sugar and nucleotide sugar metabolism - Candidatus Nitrosotenuis cloacae.
KEGG pathway tah00520
Class: Metabolism > Glycan biosynthesis and metabolism

## Modules complete in this genome
GDP-Man biosynthesis, Fru-6P => GDP-Man (M01000)
